Protein modification > lipidation > glycophosphatidylinositol (GPI) anchor addition > GPI transamidase complex > component PIG-K
Arabidopsis thaliana, MapMan bin assignment (MapMan store resource 532)

Identifier: 18.3.4.2.1
Parent bin: Protein modification > lipidation > glycophosphatidylinositol (GPI) anchor addition > GPI transamidase complex

Genes assigned to this bin (1):
- AT1G08750 (Peptidase C13 family)
